CTP biosynthesis via de novo pathway in Legionella donaldsonii

Class: Pyrimidine metabolism. Proteins placed by automatic annotation (unreviewed entries).

Sub-pathway: UDP from UMP (UMPK route)
Step 1 of 1: UMP kinase (EC 2.7.4.22). Genes: pyrH (NCTC13292_01366, A0A378J2Y2)
  UMP + ATP = UDP + ADP [RHEA:24400]

Sub-pathway: CTP from UDP
Step 2 of 2: CTP synthase (glutamine hydrolyzing) (EC 6.3.4.2). Genes: pyrG (NCTC13292_01298, A0A378J2L6)
  UTP + L-glutamine + ATP + H2O = CTP + L-glutamate + ADP + phosphate + 2 H(+) [RHEA:26426]
  L-glutamine + H2O = L-glutamate + NH4(+) [RHEA:15889]
  UTP + NH4(+) + ATP = CTP + ADP + phosphate + 2 H(+) [RHEA:16597]
